Quorum sensing - Mycolicibacterium fortuitum
KEGG pathway mft02024
Organism: Mycolicibacterium fortuitum (Prokaryotes > Bacteria > Actinomycetota > Mycolicibacterium)
Projected from a reference pathway through KEGG orthologs, so not all of it need apply to this organism.
Class: Cellular Processes > Cellular community - prokaryotes

Quorum sensing (QS) is a regulatory system that allows bacteria to share information about cell density and adjust gene expression accordingly. All QS bacteria produce and release chemical signal molecules called autoinducers (AIs) that increase in concentration as a function of cell density. The most commonly studied AIs belong to one of the following three categories: acylated homoserine lactones, also referred to as AI-1, used by Gram-negative bacteria; peptide signals, used by Gram-positive bacteria; and AI-2, used by both Gram-negative and Gram-positive bacteria. QS can be divided into at least 4 steps: production of AIs by the bacterial cell; release of AIs, either actively or passively, into the surrounding environment; recognition of AIs by specific receptors; and leading to changes in gene regulation once they exceed a threshold concentration. The processes controlled by QS include virulence, competence, conjugation, antibiotic production, motility, sporulation, and biofilm formation.

## Genes
  XA26_30450: Anthranilate synthase, aminase component [K01657; EC 4.1.3.27]
  XA26_27120: 2-keto-3-deoxy-D-arabino-heptulosonate-7-phosphate synthase I alpha [K01626; EC 2.5.1.54]
  XA26_36930: 2-keto-3-deoxy-D-arabino-heptulosonate-7-phosphate synthase II [K01626; EC 2.5.1.54]
  kdpE (XA26_48070): KdpE [K07667]
  XA26_15940: Glutamate decarboxylase [K01580; EC 4.1.1.15]
  XA26_17500: Spermidine/putrescine-binding periplasmic protein [K02055]
  XA26_59000: Ferric iron ABC transporter, iron-binding protein [K02055]
  potC (XA26_17520): Spermidine Putrescine ABC transporter permease [K02053]
  XA26_58980: Thiamin ABC transporter, transmembrane component [K02053]
  potB (XA26_17510): Spermidine Putrescine ABC transporter permease [K02054]
  XA26_58990: ABC transporter permease protein [K02054]
  potA (XA26_17530): Putrescine transport ATP-binding protein [K02052]
  XA26_58970: Sulfate and thiosulfate import ATP-binding protein CysA [K02052]
  XA26_31060: Branched-chain amino acid ABC transporter [K01999]
  XA26_41900: hypothetical protein [K01999]
  livH (XA26_31070): High-affinity branched-chain amino acid transport system permease protein LivH [K01997]
  livM (XA26_31080): Branched-chain amino acid transport system permease protein LivM [K01998]
  livG (XA26_31090): Branched-chain amino acid transport ATP-binding protein LivG [K01995]
  livF (XA26_31100): Branched-chain amino acid transport ATP-binding protein LivF [K01996]
  XA26_21840: Long-chain-fatty-acid--CoA ligase [K01897; EC 6.2.1.3]
  XA26_37020: Long-chain-fatty-acid--CoA ligase [K01897; EC 6.2.1.3]
  XA26_42690: 4-coumarate--CoA ligase 1 [K01897; EC 6.2.1.3]
  XA26_57820: Long-chain-fatty-acid--CoA ligase [K01897; EC 6.2.1.3]
  XA26_04930: cAMP-binding protein [K10914]
  XA26_55250: cAMP-binding protein [K10914]
  XA26_28920: Diaminohydroxyphosphoribosylaminopyrimidine deaminase [K11752; EC 3.5.4.26, 1.1.1.193]
  XA26_27910: OppA-like protein [K02035]
  XA26_29160: hypothetical protein [K02035]
  XA26_38370: Dipeptide-binding ABC transporter [K02035]
  dppB (XA26_38380): Dipeptide transport system permease protein DppB [K02033]
  dppC (XA26_38390): Dipeptide transport system permease protein DppC [K02034]
  dppD (XA26_38400): Dipeptide transport ATP-binding protein DppD [K02031, K02032]
  XA26_61050: Inner membrane protein translocase component YidC, long form [K03217]
  secE (XA26_13670): Preprotein translocase subunit SecE [K03073]
  secG (XA26_29120): Preprotein translocase subunit SecG [K03075]
  XA26_14800: Preprotein translocase secY subunit [K03076]
  yajC (XA26_27880): Preprotein translocase subunit YajC [K03210]
  XA26_18950: Protein export cytoplasm protein SecA ATPase RNA helicase [K03070; EC 7.4.2.8]
  XA26_34040: Protein export cytoplasm protein SecA ATPase RNA helicase [K03070; EC 7.4.2.8]
  ftsY (XA26_24040): Signal recognition particle receptor protein [K03110]
  XA26_24090: Signal recognition particle, subunit Ffh SRP54 [K03106; EC 3.6.5.4]

## Compounds on the reference map, across all species
Oxygen; Orthophosphate; Sulfate; Succinate semialdehyde; 4-Aminobutanoate; L-Noradrenaline; L-Adrenaline; L-Fucose; N-Butyryl-L-homoserine lactone; N-(3-Oxooctanoyl)homoserine lactone; N-Heptanoylhomoserine lactone; N-(3-Hydroxy-7-cis-tetradecenoyl)homoserine lactone; 2-Heptyl-3-hydroxy-quinolone; AI-2; 3',5'-Cyclic diGMP; CAI-1; N-Acyl-L-homoserine lactone; cis-11-Methyl-2-dodecenoic acid; 2-Heptyl-4(1H)-quinolone; N-(4-Coumaroyl)-L-homoserine lactone; (4S)-4-Hydroxy-5-phosphooxypentane-2,3-dione; N-(3-Hydroxybutanoyl)-L-homoserine lactone; N-Hexanoyl-L-homoserine lactone; N-(3-Oxohexanoyl)-L-homoserine lactone; N-Octanoyl-L-homoserine lactone; N-3-Hydroxyoctanoyl-L-homoserine lactone; N-3-Oxo-dodecanoyl-L-homoserine lactone; cis-2-Dodecenoic acid; AIP-1; CSP; CSP; Blp; SHP2; SHP3; cCF10; iCF10; cAD1; iAD1; ComX pheromone; PhrA pentapeptide; PhrC pentapeptide; PhrE pentapeptide; PhrF pentapeptide; PhrG pentapeptide; PhrH pentapeptide; PhrK pentapeptide; NprX peptide; PapR peptide; AIP-2; AIP-3; AIP-4; AgrD peptide; AgrD1 peptide; GBAP; R-THMF

## Related pathways
  Phenazine biosynthesis; Flagellar assembly
